13-LOX and 13-HPL pathway

Organism: Corchorus olitorius
Source: Plant Reactome R-COL-1119618; GO: lipoxygenase pathway (GO:0019372)

Inferred computationally, by protein orthology, from the curated rice pathway; names of forms and residue numbers follow that pathway's proteins.

Parent pathway: Secondary metabolism

Steps (the source gives no order):

Reaction 1: Lipoxygenase
Inputs: LINA + O2
Outputs: 13-HPOD
Takes place in: cytosol
Where:
  LINA = linoleic acid
  13-HPOD = 13(S)-HPODE

Reaction 2: O2+linolenate->13-HPOT
Inputs: ALA + O2
Outputs: 13-HPOT
Takes place in: cytosol
Catalyst: Linoleate 13S-lipoxygenase., linoleate 13S-lipoxygenase activity (EC 1.13.11.12)
Where:
  ALA = alpha-linolenic acid
  13-HPOT = (9Z,11E,13S,15Z)-13-hydroperoxyoctadeca-9,11,15-trienoic acid
  Linoleate 13S-lipoxygenase. = any of Homologues of lipoxygenase protein (LOC_OS03G08220.1), A0A1R3G9C3, Homologues of lipoxygenase (LOC_OS02G10120.1), Homologues of lipozygenase protein (LOC_OS12G37350.1)
  Homologues of lipoxygenase protein (LOC_OS03G08220.1) = any of A0A1R3H496, A0A1R3H7A8
  Homologues of lipoxygenase (LOC_OS02G10120.1) = any of A0A1R3FZH3, A0A1R3IKZ7
  Homologues of lipozygenase protein (LOC_OS12G37350.1) = any of A0A1R3G9A7, A0A1R3JWG1
Follows, from another pathway: a phosphatidylcholine+H2O->a 1-acyl-2-lyso-glycerophosphocholine+linolenate (in Jasmonic acid biosynthesis)

Members (7): A0A1R3FZH3, A0A1R3G9A7, A0A1R3G9C3, A0A1R3H496, A0A1R3H7A8, A0A1R3IKZ7, A0A1R3JWG1